EMBL GEMs Alcanivorax hongdengensis A 11 3: genome-scale metabolic model of Alcanivorax hongdengensis A 11 3
Built automatically with CarveMe from the RefSeq genome (Machado et al. 2018, PMID 30192979).

The model has 1512 reactions, 1123 metabolites and 736 genes. Metabolites by compartment: cytosol 797, periplasm 202, extracellular space 124.
The model file names no subsystems; reactions are grouped by the subsystem or pathway that their identifiers have in BiGG, VMH, KEGG or MetaCyc, so a group may be only a fragment of its pathway.

Subsystems (reactions, genes):
- Glycerophospholipid metabolism: 178, 23
- Cofactor and Prosthetic Group Biosynthesis: 129, 120
- Exchange and demand reactions: 127, 0
- Cell Envelope Biosynthesis: 122, 45
- Transport, Inner Membrane: 108, 28
- Nucleotide Salvage Pathway: 77, 42
- Transport, Outer Membrane Porin: 60, 4
- Membrane Lipid Metabolism: 51, 34
- Lipopolysaccharide Biosynthesis / Recycling: 47, 23
- Alternate Carbon Metabolism: 43, 43
- Transport: 43, 43
- Inorganic Ion Transport and Metabolism: 34, 35
- Arginine and proline metabolism: 29, 26
- Murein Recycling: 25, 19
- Purine and Pyrimidine Biosynthesis: 25, 26
- Transport, Outer Membrane: 24, 10
- Transport, extracellular: 21, 24
- Tyrosine, Tryptophan, and Phenylalanine Metabolism: 20, 22
- Oxidative Phosphorylation: 19, 31
- Valine, leucine, and isoleucine metabolism: 18, 16
- Lysine metabolism: 16, 8
- Reactions with no subsystem: 13, 9
- Citric Acid Cycle: 12, 17
- Methionine Metabolism: 12, 12
- Glycolysis / Gluconeogenesis: 12, 17
- Threonine and Lysine Metabolism: 12, 15
- Murein Biosynthesis: 12, 9
- Cysteine Metabolism: 11, 18
- PHAs Metabolism: 10, 1
- Histidine metabolism: 10, 12
- Folate Metabolism: 10, 10
- Glycine and Serine Metabolism: 7, 8
- Anaplerotic Reactions: 7, 7
- Nitrogen metabolism: 6, 5
- Alanine and Aspartate Metabolism: 6, 10
- Aromatic Compound degradation: 6, 3
- Pentose phosphate pathway: 6, 5
- Aromatic Compounds Degradation, B Ketoadipate pathway: 5, 1
- 4 hydroxyphenylacetate catabolism: 5, 1
- Lipids: 5, 3
- Vitamins and Cofactor Biosynthesis: 5, 3
- Methylglyoxal Metabolism: 5, 8
- Valine, leucine and isoleucine degradation: 5, 2
- Central Metabolism: 5, 3
- Glutamate metabolism: 5, 7
- Butanoate metabolism: 4, 3
- Pyruvate metabolism: 4, 5
- NAD Metabolism: 4, 3
- Fatty Acid Degradation: 3, 5
- Riboflavin metabolism: 3, 3
- Propanoate metabolism: 3, 4
- Lysine biosynthesis: 3, 2
- TCA cycle: 3, 4
- Other Amino Acid Metabolism: 3, 6
- Folate biosynthesis: 3, 3
- Fatty acid activation: 3, 3
- Carbohydrates and related molecules: 3, 2
- Glycine, serine, alanine, and threonine metabolism: 3, 2
- Amino acids and related molecules: 3, 2
- Thiamine metabolism: 2, 0
- Glycerolipid metabolism: 2, 2
- Redox Metabolism: 2, 2
- Glycine, serine and threonine metabolism: 2, 2
- Transport, ABC system: 2, 5
- Purine metabolism: 2, 1
- Fatty Acid Metabolism: 2, 1
- Sulfur metabolism: 2, 0
- Glutathione metabolism: 2, 3
- Channel-type facilitator: 2, 6
- Biomass and maintenance functions: 2, 3
- Amino Acid Metabolism: 2, 2
- Gluconeogenesis: 2, 2
- Respiration: 2, 2
- Benzoate degradation: 1, 2
- Aminosugars metabolism: 1, 0
- Carbohydrate Metabolism: 1, 0
- Transport of unknown mechanism: 1, 0
- Coenzymes and prosthetic groups: 1, 0
- Stickland Reaction: 1, 1
- Alternate Carbon and Nitrogen source, Amines and Polyamines Metabolism: 1, 1
- Pyrimidine metabolism: 1, 1
- Nucleotides and nucleic acids: 1, 1
- Methane metabolism: 1, 2
- Energy Metabolism: 1, 0
- Photosynthesis: 1, 0
- Membrane Metabolism: 1, 0
- Glyoxylate and dicarboxylate metabolism: 1, 1
- Tyrosine metabolism: 1, 1
- Terpenoid backbone biosynthesis: 1, 1
- Citrate cycle (TCA cycle): 1, 1
- Nucleotide Metabolism: 1, 1
- Polyprenyl Metabolism: 1, 1
- Other: 1, 0
- Membrane bioenergetics: 1, 0
- Nitrite metabolism: 1, 1
- Putative Transporters: 1, 1
- Vitamin B6 metabolism: 1, 2
- Pyridoxine Metabolism: 1, 1
- Nucleotides: 1, 1
- Alanine, aspartate and glutamate metabolism: 1, 1
- Oxidoreduction of electron transfer metabolites: 1, 1
- Phosphate and sulfur: 1, 2
- Cofactor and Prosthetic Group Metabolism: 1, 3
- Tryptophan metabolism: 1, 1

Biomass reaction Biomass reaction: 0.000215957 10-Formyltetrahydrofolate + 0.497466 L-Alanine + 0.000215957 S-Adenosyl-L-methionine + 0.286451 L-Arginine + 0.233442 L-Asparagine + 0.233442 L-Aspartate + 52.4155 ATP + 0.00504062 Calcium + 0.00504062 Chloride + 0.000557809 Coenzyme A + 9.68419e-05 Co2+ + 0.129292 CTP + 0.000686609 Cu2+ + 0.0886878 L-Cysteine + 0.0253397 DATP + 0.0261638 DCTP + 0.0261638 DGTP + 0.0253397 DTTP + 0.000215957 Flavin adenine dinucleotide oxidized + 0.00650293 Fe2+ + 0.00756142 Fe3+ + 0.254849 L-Glutamine + 0.254849 L-Glutamate + 0.59329 Glycine + 0.208303 GTP + 47.0666 H2O + 0.0917461 L-Histidine + 0.281354 L-Isoleucine + 0.189029 Potassium + 0.436303 L-Leucine + 0.332324 L-Lysine + 0.148832 L-Methionine + 0.00840103 Magnesium + 0.000215957 5,10-Methylenetetrahydrofolate + 0.000669178 Mn2+ + 9.68419e-05 Menaquinol 8 + 0.00177318 Nicotinamide adenine dinucleotide + 0.000432883 Nicotinamide adenine dinucleotide phosphate + 0.179414 L-Phenylalanine + 0.214074 L-Proline + 0.000215957 Pyridoxal 5'-phosphate + 0.000215957 Riboflavin + 0.208977 L-Serine + 0.004201 Sulfate + 0.000215957 5,6,7,8-Tetrahydrofolate + 0.000215957 Thiamine diphosphate + 0.245675 L-Threonine + 0.0550478 L-Tryptophan + 0.133541 L-Tyrosine + 0.0968419 Undecaprenyl-diphospho-N-acetylmuramoyl-(N-acetylglucosamine)-L-ala-D-glu-meso-2,6-diaminopimeloyl-D-ala-D-ala + 0.139553 UTP + 0.409798 L-Valine + 0.000330231 Zinc => 52.2462 ADP + 52.2462 H+ + 52.242 Phosphate + 0.749462 Diphosphate